9627 (GEMsforTrophicLevels): Acylglycerides metabolism
Organism: Vulpes vulpes
21 reactions and 39 genes.

- chylomicron → chylomicron remnant + 77243 TAG-chylomicron pool in the extracellular. HMR_0001 (EC 3.1.1.34, 3.1.1.23), encoded by SDC1 or ABHD6 or MGLL or ABHD12 or GPIHBP1 or LPL or HSPG2. PMID 3942763, 1279089, 5057882, 8728311, 16200213.
- H2O + TAG-chylomicron pool → 1,2-diacylglycerol-chylomicron pool + fatty acid-chylomicron pool in the extracellular. Lipoprotein Lipase (EC 3.1.1.34), encoded by LPL.
- 1,2-diacylglycerol-chylomicron pool + H2O → 1-acylglycerol-chylomicron pool + fatty acid-chylomicron pool in the extracellular. Triacylglycerol Lipase (EC 3.1.1.3), encoded by PNPLA2 or LIPF or LIPC or DAGLA or LIPE or PNLIPRP3 or PNLIP or PNLIPRP1 or LOC112917892 or AADAC or LIPG or DAGLB or PNPLA4 or CEL or PNPLA3.
- 1-acylglycerol-chylomicron pool + H2O → glycerol + fatty acid-chylomicron pool in the cytosol. HMR_0005 (EC 3.1.1.23), encoded by ABHD6 or MGLL or ABHD12.
- FAD + sn-glycerol-3-phosphate → DHAP + FADH2 in the mitochondria. HMR_0449 (EC 1.1.5.3), encoded by GPD2. PMID 7821823, 8687421, 8163052.
- 1,2-diacylglycerol-LD-PI pool + H2O → 1-acylglycerol-LD-PI pool + H+ + fatty acid pool in the cytosol. HMR_0668 (EC 3.1.1.3), encoded by PNPLA2 or LIPF or LIPC or DAGLA or LIPE or PNLIPRP3 or PNLIP or PNLIPRP1 or LOC112917892 or AADAC or LIPG or DAGLB or PNPLA4 or CEL or PNPLA3. PMID 11812220, 15224187.
- 1-acylglycerol-LD-PI pool + H2O → glycerol + H+ + fatty acid pool in the cytosol. HMR_0683 (EC 3.1.1.23), encoded by ABHD6 or MGLL or ABHD12. PMID 15272052, 8526865, 889853, 9341166.
- 1,2-diacylglycerol-LD-PC pool + H2O → 1-acylglycerol-LD-PC pool + H+ + fatty acid pool in the cytosol. HMR_0669 (EC 3.1.1.3), encoded by PNPLA2 or LIPF or LIPC or DAGLA or LIPE or PNLIPRP3 or PNLIP or PNLIPRP1 or LOC112917892 or AADAC or LIPG or DAGLB or PNPLA4 or CEL or PNPLA3. PMID 11812220, 15224187.
- 1-acylglycerol-LD-PC pool + H2O → glycerol + H+ + fatty acid pool in the cytosol. HMR_0680 (EC 3.1.1.23), encoded by ABHD6 or MGLL or ABHD12. PMID 15272052, 8526865, 889853, 9341166.
- 1,2-diacylglycerol-LD-PE pool + H2O → 1-acylglycerol-LD-PE pool + H+ + fatty acid pool in the cytosol. HMR_0670 (EC 3.1.1.3), encoded by PNPLA2 or LIPF or LIPC or DAGLA or LIPE or PNLIPRP3 or PNLIP or PNLIPRP1 or LOC112917892 or AADAC or LIPG or DAGLB or PNPLA4 or CEL or PNPLA3. PMID 11812220, 15224187.
- 1-acylglycerol-LD-PE pool + H2O → glycerol + H+ + fatty acid pool in the cytosol. HMR_0681 (EC 3.1.1.23), encoded by ABHD6 or MGLL or ABHD12. PMID 15272052, 8526865, 889853, 9341166.
- 1,2-diacylglycerol-LD-PS pool + H2O → 1-acylglycerol-LD-PS pool + H+ + fatty acid pool in the cytosol. HMR_0671 (EC 3.1.1.3), encoded by PNPLA2 or LIPF or LIPC or DAGLA or LIPE or PNLIPRP3 or PNLIP or PNLIPRP1 or LOC112917892 or AADAC or LIPG or DAGLB or PNPLA4 or CEL or PNPLA3. PMID 11812220, 15224187.
- 1-acylglycerol-LD-PS pool + H2O → glycerol + H+ + fatty acid pool in the cytosol. HMR_0682 (EC 3.1.1.23), encoded by ABHD6 or MGLL or ABHD12. PMID 15272052, 8526865, 889853, 9341166.
- 1,2-diacylglycerol-LD-SM pool + H2O → 1-acylglycerol-LD-SM pool + H+ + fatty acid pool in the cytosol. Triacylglycerol Lipase (EC 3.1.1.3), encoded by PNPLA2 or LIPF or LIPC or DAGLA or LIPE or PNLIPRP3 or PNLIP or PNLIPRP1 or LOC112917892 or AADAC or LIPG or DAGLB or PNPLA4 or CEL or PNPLA3. PMID 11812220, 15224187.
- 1-acylglycerol-LD-SM pool + H2O → glycerol + H+ + fatty acid pool in the cytosol. HMR_0684 (EC 3.1.1.23), encoded by ABHD6 or MGLL or ABHD12. PMID 15272052, 8526865, 889853, 9341166.
- DHAP + acyl-CoA pool → acylglycerone-phosphate + CoA in the cytosol. HMR_7588 (EC 2.3.1.42), encoded by GNPAT.
- 1,2-diacylglycerol-LD-TAG pool + ATP → ADP + H+ + phosphatidate-LD-TAG pool in the cytosol. HMR_0604 (EC 2.7.1.107), encoded by DGKI or DGKB or DGKE or DGKQ or DGKG or DGKK or DGKA or DGKD or DGKZ or DGKH.
- 1,2-diacylglycerol-LD-TAG pool + acyl-CoA pool → CoA + TAG-LD pool in the cytosol. HMR_0605 (EC 2.3.1.20, 2.3.1.22), encoded by DGAT1 or MOGAT3 or MOGAT1 or DGAT2 or MOGAT2. PMID 9789033.
- H2O + TAG-LD pool → 1,2-diacylglycerol-LD-TAG pool + H+ + fatty acid pool in the cytosol. HMR_0665 (EC 3.1.1.3), encoded by PNPLA2 or LIPF or LIPC or DAGLA or LIPE or PNLIPRP3 or PNLIP or PNLIPRP1 or LOC112917892 or AADAC or LIPG or DAGLB or PNPLA4 or CEL or PNPLA3. PMID 11812220, 15224187.
- 1,2-diacylglycerol-LD-TAG pool + H2O → 1-acylglycerol-LD-TG1 pool + H+ + fatty acid pool in the cytosol. HMR_0667 (EC 3.1.1.3), encoded by PNPLA2 or LIPF or LIPC or DAGLA or LIPE or PNLIPRP3 or PNLIP or PNLIPRP1 or LOC112917892 or AADAC or LIPG or DAGLB or PNPLA4 or CEL or PNPLA3. PMID 11812220, 15224187.
- 1-acylglycerol-LD-TG1 pool + H2O → glycerol + H+ + fatty acid pool in the cytosol. HMR_0679 (EC 3.1.1.23), encoded by ABHD6 or MGLL or ABHD12. PMID 15272052, 8526865, 889853, 9341166.

Genes: SDC1, ABHD6, MGLL, ABHD12, GPIHBP1, LPL, HSPG2, PNPLA2, LIPF, LIPC, DAGLA, LIPE, PNLIPRP3, PNLIP, PNLIPRP1, LOC112917892, AADAC, LIPG, DAGLB, PNPLA4, CEL, PNPLA3, GPD2, DGKI, DGKB, DGKE, DGKQ, DGKG, DGKK, DGKA, DGKD, DGKZ, DGKH, DGAT1, MOGAT3, MOGAT1, DGAT2, MOGAT2, GNPAT